Organism: Mesoplasma entomophilum. Proteins placed by automatic annotation (unreviewed entries).

Other members. Genes: efp (CS528_02210, A0A3S5XZI9)

Pathway: polypeptide chain elongation (protein biosynthesis) in Mesoplasma entomophilum.
